MapMan bin: Cytoskeleton > actin and tubulin folding > Prefoldin co-chaperone complex > PFD6 component
Species: Ostreococcus lucimarinus
Database: MapMan bin assignment (Mercator4 X4, Ensembl Plants 39)
Identifier: 20.3.2.6
Parent bin: Cytoskeleton > actin and tubulin folding > Prefoldin co-chaperone complex

Genes assigned to this bin (1):
- OSTLU_29026 (predicted protein)
